Pyridoxal 5'-phosphate biosynthesis in Gilliamella intestini

Class: Cofactor biosynthesis. Proteins placed by automatic annotation (unreviewed entries).

Member: pyridoxal 5'-phosphate synthase (glutamine hydrolyzing) (EC 4.3.3.6). Genes: pdxS (GA0061080_100723, A0A1C3ZXZ0)
  aldehydo-D-ribose 5-phosphate + D-glyceraldehyde 3-phosphate + L-glutamine = pyridoxal 5'-phosphate + L-glutamate + phosphate + 3 H2O + H(+) [RHEA:31507]
Member: pyridoxal 5'-phosphate synthase (glutamine hydrolyzing) (EC 4.3.3.6); glutaminase (EC 3.5.1.2). Genes: pdxT (GA0061080_100724, A0A1C3ZXK0)
  aldehydo-D-ribose 5-phosphate + D-glyceraldehyde 3-phosphate + L-glutamine = pyridoxal 5'-phosphate + L-glutamate + phosphate + 3 H2O + H(+) [RHEA:31507]
  L-glutamine + H2O = L-glutamate + NH4(+) [RHEA:15889]
